MapMan bin: Cell cycle organisation > mitosis and meiosis > chromosome segregation > kinetochore proteins > kinetochore assembly protein (CENP-C)
Species: Capsicum annuum
Database: MapMan bin assignment (PLAZA 5.0)
Identifier: 13.3.2.3.1
Parent bin: Cell cycle organisation > mitosis and meiosis > chromosome segregation > kinetochore proteins

Genes assigned to this bin (1):
- CAN.G438.52
